IMP biosynthesis via de novo pathway in Conexibacter woesei DSM 14684

Class: Purine metabolism. Proteins placed by automatic annotation (unreviewed entries).

Sub-pathway: IMP from 5-formamido-1-(5-phospho-D-ribosyl)imidazole-4-carboxamide
Step 1 of 1: IMP cyclohydrolase (EC 3.5.4.10); phosphoribosylaminoimidazolecarboxamide formyltransferase (EC 2.1.2.3). Genes: purH (Cwoe_0827, D3FAJ1)
  IMP + H2O = 5-formamido-1-(5-phospho-D-ribosyl)imidazole-4-carboxamide [RHEA:18445]
  (6R)-10-formyltetrahydrofolate + 5-amino-1-(5-phospho-beta-D-ribosyl)imidazole-4-carboxamide = 5-formamido-1-(5-phospho-D-ribosyl)imidazole-4-carboxamide + (6S)-5,6,7,8-tetrahydrofolate [RHEA:22192]

Sub-pathway: N(1)-(5-phospho-D-ribosyl)glycinamide from 5-phospho-alpha-D-ribose 1-diphosphate
Step 1 of 2: amidophosphoribosyltransferase (EC 2.4.2.14). Genes: purF (Cwoe_0824, D3FAI8)
  5-phospho-beta-D-ribosylamine + L-glutamate + diphosphate = 5-phospho-alpha-D-ribose 1-diphosphate + L-glutamine + H2O [RHEA:14905]
Step 2 of 2: phosphoribosylamine--glycine ligase (EC 6.3.4.13). Genes: purD (Cwoe_0807, D3FAH1)
  5-phospho-beta-D-ribosylamine + glycine + ATP = N(1)-(5-phospho-beta-D-ribosyl)glycinamide + ADP + phosphate + H(+) [RHEA:17453]

Sub-pathway: N(2)-formyl-N(1)-(5-phospho-D-ribosyl)glycinamide from N(1)-(5-phospho-D-ribosyl)glycinamide (10-formyl THF route)
Step 1 of 1: phosphoribosylglycinamide formyltransferase 1 (EC 2.1.2.2). Genes: purN (Cwoe_0826, D3FAJ0)
  N(1)-(5-phospho-beta-D-ribosyl)glycinamide + (6R)-10-formyltetrahydrofolate = N(2)-formyl-N(1)-(5-phospho-beta-D-ribosyl)glycinamide + (6S)-5,6,7,8-tetrahydrofolate + H(+) [RHEA:15053]

Sub-pathway: 5-amino-1-(5-phospho-D-ribosyl)imidazole from N(2)-formyl-N(1)-(5-phospho-D-ribosyl)glycinamide
Step 1 of 2: phosphoribosylformylglycinamidine synthase (EC 6.3.5.3). Genes: purS (Cwoe_0820, D3FAI4), purL (Cwoe_0822, D3FAI6)
  N(2)-formyl-N(1)-(5-phospho-beta-D-ribosyl)glycinamide + L-glutamine + ATP + H2O = 2-formamido-N(1)-(5-O-phospho-beta-D-ribosyl)acetamidine + L-glutamate + ADP + phosphate + H(+) [RHEA:17129]
Step 1 of 2: phosphoribosylformylglycinamidine synthase (EC 6.3.5.3); glutaminase (EC 3.5.1.2). Genes: purQ (Cwoe_0821, D3FAI5)
  N(2)-formyl-N(1)-(5-phospho-beta-D-ribosyl)glycinamide + L-glutamine + ATP + H2O = 2-formamido-N(1)-(5-O-phospho-beta-D-ribosyl)acetamidine + L-glutamate + ADP + phosphate + H(+) [RHEA:17129]
  L-glutamine + H2O = L-glutamate + NH4(+) [RHEA:15889]
Step 2 of 2: phosphoribosylformylglycinamidine cyclo-ligase (EC 6.3.3.1). Genes: Cwoe_0406 (D3F771)
  2-formamido-N(1)-(5-O-phospho-beta-D-ribosyl)acetamidine + ATP = 5-amino-1-(5-phospho-beta-D-ribosyl)imidazole + ADP + phosphate + H(+) [RHEA:23032]

Sub-pathway: 5-amino-1-(5-phospho-D-ribosyl)imidazole-4-carboxylate from 5-amino-1-(5-phospho-D-ribosyl)imidazole (N5-CAIR route)
Step 2 of 2: 5-(carboxyamino)imidazole ribonucleotide mutase (EC 5.4.99.18). Genes: purE (Cwoe_0808, D3FAH2)
  5-carboxyamino-1-(5-phospho-D-ribosyl)imidazole + H(+) = 5-amino-1-(5-phospho-D-ribosyl)imidazole-4-carboxylate [RHEA:13193]

Sub-pathway: 5-amino-1-(5-phospho-D-ribosyl)imidazole-4-carboxamide from 5-amino-1-(5-phospho-D-ribosyl)imidazole-4-carboxylate
Step 1 of 2: phosphoribosylaminoimidazolesuccinocarboxamide synthase (EC 6.3.2.6). Genes: purC (Cwoe_0819, D3FAI3)
  5-amino-1-(5-phospho-D-ribosyl)imidazole-4-carboxylate + L-aspartate + ATP = (2S)-2-[5-amino-1-(5-phospho-beta-D-ribosyl)imidazole-4-carboxamido]succinate + ADP + phosphate + 2 H(+) [RHEA:22628]
Step 2 of 2: adenylosuccinate lyase (EC 4.3.2.2). Genes: Cwoe_0818 (D3FAI2)
  (2S)-2-[5-amino-1-(5-phospho-beta-D-ribosyl)imidazole-4-carboxamido]succinate = 5-amino-1-(5-phospho-beta-D-ribosyl)imidazole-4-carboxamide + fumarate [RHEA:23920]
  N(6)-(1,2-dicarboxyethyl)-AMP = fumarate + AMP [RHEA:16853]

Sub-pathway: formate from 10-formyl-5,6,7,8-tetrahydrofolate
Step 1 of 1: formyltetrahydrofolate deformylase (EC 3.5.1.10). Genes: purU (Cwoe_1695, D3F146), purU (Cwoe_4352, D3F6W8)
  (6R)-10-formyltetrahydrofolate + H2O = (6S)-5,6,7,8-tetrahydrofolate + formate + H(+) [RHEA:19833]
